One subsystem of EMBL GEMs Algoriella xinjiangensis XJ109, a genome-scale metabolic model of Algoriella xinjiangensis XJ109: 70 reactions and 4 genes.
The model file names no subsystems; reactions are grouped by the subsystem or pathway that their identifiers have in BiGG, VMH, KEGG or MetaCyc, so a group may be only a fragment of its pathway.

- L-alanine-D-glutamate-meso-2,6-diaminoheptanedioate [extracellular space] <=> L-alanine-D-glutamate-meso-2,6-diaminoheptanedioate [periplasm]. LalaDgluMdap (tripeptide) transport via diffusion (extracellular to periplasm), no gene assigned.
- 4-Hydroxy-benzyl alcohol [extracellular space] <=> 4-Hydroxy-benzyl alcohol [periplasm]. 4-hydroxy-benzyl alcohol transport via diffusion (extracellular to periplasm), encoded by WP_092907145.1 or WP_092910349.1.
- Acetate [extracellular space] <=> Acetate [periplasm]. Acetate transport via diffusion (extracellular to periplasm), encoded by WP_092907145.1 or WP_092910349.1.
- D-Alanyl-D-alanine [extracellular space] <=> D-Alanyl-D-alanine [periplasm]. D-alanyl-D-alanine (DalaDala) transport via diffusion (extracellular to periplasm), no gene assigned.
- N-Acetyl-D-glucosamine(anhydrous)N-Acetylmuramic acid [extracellular space] <=> N-Acetyl-D-glucosamine(anhydrous)N-Acetylmuramic acid [periplasm]. GlcNAc-anhMurNAc transport via diffusion (extracellular to periplasm), no gene assigned.
- L-Arabinose [extracellular space] <=> L-Arabinose [periplasm]. L-arabinose transport via diffusion (extracellular to periplasm), no gene assigned.
- L-Asparagine [extracellular space] <=> L-Asparagine [periplasm]. L-asparagine transport via diffusion (extracellular to periplasm), no gene assigned.
- Arsenite [extracellular space] <=> Arsenite [periplasm]. Arsenite transport via diffusion (extracellular to periplasm), no gene assigned.
- L-Aspartate [extracellular space] <=> L-Aspartate [periplasm]. L-aspartate transport via diffusion (extracellular to periplasm), no gene assigned.
- Butyrate (n-C4:0) [extracellular space] <=> Butyrate (n-C4:0) [periplasm]. Butyrate transport via diffusion (extracellular to periplasm), encoded by WP_092907145.1 or WP_092910349.1.
- Calcium [extracellular space] <=> Calcium [periplasm]. Calcium (Ca+2) transport via diffusion (extracellular to periplasm) (EC 3.6.3.8), encoded by WP_092907145.1 or WP_092910349.1.
- Cadmium [extracellular space] <=> Cadmium [periplasm]. Cadmium (Cd+2) transport via diffusion (extracellular to periplasm), encoded by WP_092907145.1 or WP_092910349.1.
- Cys-Gly [extracellular space] <=> Cys-Gly [periplasm]. L-Cysteinylglycine transport via diffusion (extracellular to periplasm), no gene assigned.
- Chloride [extracellular space] <=> Chloride [periplasm]. Chloride (Cl-1) transport via diffusion (extracellular to periplasm), encoded by WP_092907145.1 or WP_092910349.1.
- CO2 [extracellular space] <=> CO2 [periplasm]. CO2 transport via diffusion (extracellular to periplasm), encoded by WP_092907145.1 or WP_092910349.1.
- Co2+ [extracellular space] <=> Co2+ [periplasm]. Cobalt (Co+2) transport via diffusion (extracellular to periplasm), encoded by WP_092907145.1 or WP_092910349.1.
- Cu2+ [extracellular space] <=> Cu2+ [periplasm]. Copper (Cu+2) transport via diffusion (extracellular to periplasm), encoded by WP_092907145.1 or WP_092910349.1.
- Cu+ [extracellular space] <=> Cu+ [periplasm]. Copper (Cu+1) transport via diffusion (extracellular to periplasm), encoded by WP_092907145.1 or WP_092910349.1.
- D-Alanine [extracellular space] <=> D-Alanine [periplasm]. D-Alanine transport via diffusion (extracellular to periplasm), no gene assigned.
- Decanoate (n-C10:0) [extracellular space] <=> Decanoate (n-C10:0) [periplasm]. Decanoate transport via diffusion (extracellular to periplasm), no gene assigned.
- Deoxyguanosine [extracellular space] <=> Deoxyguanosine [periplasm]. Deoxyguanosine transport via diffusion (extracellular to periplasm), no gene assigned.
- Deoxyinosine [extracellular space] <=> Deoxyinosine [periplasm]. Deoxyinosine transport via diffusion (extracellular to periplasm), no gene assigned.
- Ethanol [extracellular space] <=> Ethanol [periplasm]. Ethanol transport via diffusion (extracellular to periplasm), encoded by WP_092907145.1 or WP_092910349.1.
- Fe2+ [extracellular space] <=> Fe2+ [periplasm]. Iron (II) transport via diffusion (extracellular to periplasm), encoded by WP_092907145.1 or WP_092910349.1.
- Fe3+ [extracellular space] <=> Fe3+ [periplasm]. Iron (III) transport via diffusion (extracellular to periplasm), encoded by WP_092907145.1 or WP_092910349.1.
- Formate [extracellular space] <=> Formate [periplasm]. Formate transport via diffusion (extracellular to periplasm), encoded by WP_092907145.1 or WP_092910349.1.
- Fumarate [extracellular space] <=> Fumarate [periplasm]. Fumarate transport via diffusion (extracellular to periplasm), no gene assigned.
- Sn-Glycero-3-phosphoethanolamine [extracellular space] <=> Sn-Glycero-3-phosphoethanolamine [periplasm]. Glycero-3-phosphoethanolamine transport via diffusion (extracellular to periplasm), no gene assigned.
- D-Galactose [extracellular space] <=> D-Galactose [periplasm]. D-galactose transport via diffusion (extracellular to periplasm), no gene assigned.
- D-Galacturonate [extracellular space] <=> D-Galacturonate [periplasm]. D-galacturonate transport via diffusion (extracellular to periplasm), encoded by WP_092907145.1 or WP_092910349.1.
- D-Glucuronate [extracellular space] <=> D-Glucuronate [periplasm]. D-glucuronat transport via diffusion (extracellular to periplasm), encoded by WP_092907145.1 or WP_092910349.1.
- L-Glutamine [extracellular space] <=> L-Glutamine [periplasm]. L-glutamine transport via diffusion (extracellular to periplasm), no gene assigned.
- Glycerol [extracellular space] <=> Glycerol [periplasm]. Glycerol transport via diffusion (extracellular to periplasm), encoded by WP_092907145.1 or WP_092910349.1.
- Guanosine [extracellular space] <=> Guanosine [periplasm]. Guanosine transport via diffusion (extracellular to periplasm), no gene assigned.
- Reduced glutathione [extracellular space] <=> Reduced glutathione [periplasm]. Glutathione transport via diffusion (extracellular to periplasm), no gene assigned.
- H2O [extracellular space] <=> H2O [periplasm]. H2O transport via diffusion (extracellular to periplasm), encoded by WP_092906200.1 or WP_092907145.1 or WP_092908781.1 or WP_092910349.1 (can also be spontaneous).
- Hydrogen sulfide [extracellular space] <=> Hydrogen sulfide [periplasm]. H2s transport via diffusion (extracellular to periplasm), no gene assigned.
- H2 [extracellular space] <=> H2 [periplasm]. Hydrogen transport via diffusion (extracellular to periplasm), encoded by WP_092907145.1 or WP_092910349.1.
- H+ [extracellular space] <=> H+ [periplasm]. Proton transport via diffusion (extracellular to periplasm), encoded by WP_092907145.1 or WP_092910349.1.
- Hypoxanthine [extracellular space] <=> Hypoxanthine [periplasm]. Hypoxanthine transport via diffusion (extracellular to periplasm), encoded by WP_092907145.1 or WP_092910349.1.
- L-Isoleucine [extracellular space] <=> L-Isoleucine [periplasm]. L-isoleucine transport via diffusion (extracellular to periplasm), encoded by WP_092907145.1 or WP_092910349.1.
- Potassium [extracellular space] <=> Potassium [periplasm]. Potassium transport via diffusion (extracellular to periplasm), encoded by WP_092907145.1 or WP_092910349.1.
- L-alanine-L-glutamate [extracellular space] <=> L-alanine-L-glutamate [periplasm]. L-alanyl-L-glutamate transport via diffusion (extracellular to periplasm), no gene assigned.
- L-Leucine [extracellular space] <=> L-Leucine [periplasm]. L-leucine transport via diffusion (extracellular to periplasm), encoded by WP_092907145.1 or WP_092910349.1.
- L-Malate [extracellular space] <=> L-Malate [periplasm]. Malate transport via diffusion (extracellular to periplasm), no gene assigned.
- Methanol [extracellular space] <=> Methanol [periplasm]. Methanol transport via diffusion (extracellular to periplasm), encoded by WP_092907145.1 or WP_092910349.1.
- Magnesium [extracellular space] <=> Magnesium [periplasm]. Magnesium (Mg+2) transport via diffusion (extracellular to periplasm), encoded by WP_092907145.1 or WP_092910349.1.
- Mn2+ [extracellular space] <=> Mn2+ [periplasm]. Manganese (Mn+2) transport via diffusion (extracellular to periplasm), encoded by WP_092907145.1 or WP_092910349.1.
- Sodium [extracellular space] <=> Sodium [periplasm]. Sodium transport via diffusion (extracellular to periplasm), encoded by WP_092907145.1 or WP_092910349.1.
- Ammonium [extracellular space] <=> Ammonium [periplasm]. Ammonia transport via diffusion (extracellular to periplasm), encoded by WP_092907145.1 or WP_092910349.1 (can also be spontaneous).
- Nickel [extracellular space] <=> Nickel [periplasm]. Nickel transport via diffusion (extracellular to periplasm), encoded by WP_092907145.1 or WP_092910349.1.
- Nitrite [extracellular space] <=> Nitrite [periplasm]. Nitrite transport via diffusion (extracellular to periplasm), encoded by WP_092907145.1 or WP_092910349.1.
- Nitrate [extracellular space] <=> Nitrate [periplasm]. Nitrate transport via diffusion (extracellular to periplasm), encoded by WP_092907145.1 or WP_092910349.1.
- Oxaloacetate [extracellular space] <=> Oxaloacetate [periplasm]. Oxaloacetate transport via diffusion extracellular to periplasm (EC 5.3.2.2), no gene assigned.
- Octanoate (n-C8:0) [extracellular space] <=> Octanoate (n-C8:0) [periplasm]. Octanoate transport via diffusion (extracellular to periplasm), no gene assigned.
- Orotate [extracellular space] <=> Orotate [periplasm]. Orotate transport via diffusion (extracellular to periplasm), no gene assigned.
- L-Phenylalanine [extracellular space] <=> L-Phenylalanine [periplasm]. L-phenylalanine transport via diffusion (extracellular to periplasm), no gene assigned.
- Phosphate [extracellular space] <=> Phosphate [periplasm]. Phosphate transport via diffusion (extracellular to periplasm), encoded by WP_092907145.1 or WP_092910349.1.
- Propionate (n-C3:0) [extracellular space] <=> Propionate (n-C3:0) [periplasm]. Propionate transport via diffusion, encoded by WP_092907145.1 or WP_092910349.1.
- Putrescine [extracellular space] <=> Putrescine [periplasm]. Putrescine transport via diffusion (extracellular to periplasm), no gene assigned.
- Pyruvate [extracellular space] <=> Pyruvate [periplasm]. Pyruvate transport via diffusion (extracellular to periplasm), encoded by WP_092907145.1 or WP_092910349.1.
- L-Serine [extracellular space] <=> L-Serine [periplasm]. L-serine transport via diffusion (extracellular to periplasm), no gene assigned.
- Sulfite [extracellular space] <=> Sulfite [periplasm]. Sulfite transport via diffusion (extracellular to periplasm), encoded by WP_092907145.1 or WP_092910349.1.
- Sulfate [extracellular space] <=> Sulfate [periplasm]. Sulfate transport via diffusion (extracellular to periplasm), encoded by WP_092907145.1 or WP_092910349.1.
- Taurine [extracellular space] <=> Taurine [periplasm]. Taurine transport via diffusion (extracellular to periplasm), encoded by WP_092907145.1 or WP_092910349.1.
- L-Threonine [extracellular space] <=> L-Threonine [periplasm]. L-threonine transport via diffusion (extracellular to periplasm), no gene assigned.
- L-Tryptophan [extracellular space] <=> L-Tryptophan [periplasm]. L-tryptophan transport via diffusion (extracellular to periplasm), no gene assigned.
- Thiosulfate [extracellular space] <=> Thiosulfate [periplasm]. Thiosulfate transport via diffusion (extracellular to periplasm), encoded by WP_092907145.1 or WP_092910349.1.
- L-Valine [extracellular space] <=> L-Valine [periplasm]. L-valine transport via diffusion (extracellular to periplasm), encoded by WP_092907145.1 or WP_092910349.1.
- Zinc [extracellular space] <=> Zinc [periplasm]. Zinc (Zn+2) transport via diffusion (extracellular to periplasm), encoded by WP_092907145.1 or WP_092910349.1.

Genes: WP_092907145.1, WP_092910349.1, WP_092906200.1, WP_092908781.1

Subsystem: Transport, Outer Membrane Porin